Pathway: Lysine degradation - Paenibacillus bovis
KEGG pathway pbv00310
Organism: Paenibacillus bovis (Prokaryotes > Bacteria > Bacilli > Paenibacillus)
Derived from the reference map by orthology, which does not show that the pathway is active here.
Class: Metabolism > Amino acid metabolism

Reactions:
  [Dihydrolipoyllysine-residue succinyltransferase] S-glutaryldihydrolipoyllysine => Glutaryl-CoA. Glutaryl-CoA + Enzyme N6-(dihydrolipoyl)lysine <=> CoA + [Dihydrolipoyllysine-residue succinyltransferase] S-glutaryldihydrolipoyllysine (R02571, EC 2.3.1.61). Catalysed by 2-oxoglutarate dehydrogenase E2 component (dihydrolipoamide succinyltransferase): AR543_11800.
  Enzyme N6-(dihydrolipoyl)lysine => Enzyme N6-(lipoyl)lysine. Enzyme N6-(dihydrolipoyl)lysine + NAD+ <=> Enzyme N6-(lipoyl)lysine + NADH + H+ (R07618, EC 1.8.1.4). Catalysed by dihydrolipoyl dehydrogenase: AR543_15155, AR543_16860.
  D-Lysine <=> 6-Amino-2-oxohexanoate. D-Lysine + 2-Oxo acid <=> 6-Amino-2-oxohexanoate + D-Amino acid (R02851, EC 2.6.1.21). Catalysed by D-alanine transaminase: AR543_15860.
  4-Trimethylammoniobutanal => 4-Trimethylammoniobutanoate. 4-Trimethylammoniobutanal + NAD+ + H2O <=> 4-Trimethylammoniobutanoate + NADH + H+ (R03283, EC 1.2.1.3). Catalysed by aldehyde dehydrogenase (NAD+): AR543_04690, AR543_12310, AR543_14095, AR543_19500.
